L-threonine biosynthesis in Thermochaetoides thermophila DSM 1495

Class: Amino-acid biosynthesis. Proteins placed by automatic annotation (unreviewed entries).

Sub-pathway: L-threonine from L-aspartate
Step 2 of 5: aspartate-semialdehyde dehydrogenase (EC 1.2.1.11). Genes: CTHT_0014710 (G0S1T1)
  L-aspartate 4-semialdehyde + phosphate + NADP(+) = 4-phospho-L-aspartate + NADPH + H(+) [RHEA:24284]
Step 3 of 5: homoserine dehydrogenase (EC 1.1.1.3). Genes: CTHT_0043810 (G0S8X8)
  L-homoserine + NADP(+) = L-aspartate 4-semialdehyde + NADPH + H(+) [RHEA:15761]
Step 4 of 5: homoserine kinase (EC 2.7.1.39). Genes: CTHT_0062710 (G0SE72)
  L-homoserine + ATP = O-phospho-L-homoserine + ADP + H(+) [RHEA:13985]
Step 5 of 5: threonine synthase (EC 4.2.3.1). Genes: CTHT_0002020 (G0RZ80)
  O-phospho-L-homoserine + H2O = L-threonine + phosphate [RHEA:10840]
